Pentose phosphate pathway in Zygosaccharomyces rouxii
Subsystem of ecModel (Yeast-Species-GEMs, ec_Zygosaccharomyces_rouxii_GEM), a genome-scale metabolic model of Zygosaccharomyces rouxii. It holds 35 reactions and 19 genes.

- 2-deoxy-D-ribose + ATP + 2.7233e-05 prot_C5DUM1 → 2-deoxy-D-ribose 5-phosphate + ADP + H+ in the cytoplasm. deoxyribokinase (No1), encoded by RBK1 [C5DUM1_ZYGRC].
- ATP + D-ribose + 2.572e-05 prot_C5DUM1 → ADP + H+ + ribose-5-phosphate in the cytoplasm. ribokinase (No1), encoded by RBK1 [C5DUM1_ZYGRC].
- ATP + ribose-5-phosphate → AMP + H+ + PRPP in the cytoplasm. phosphoribosylpyrophosphate synthetase (EC 2.7.6.1), encoded by (C5DS15_ZYGRC and ZYRO0B03322g [C5DQV6_ZYGRC]) or (C5DS15_ZYGRC and C5DQQ9_ZYGRC) or (ZYRO0B03322g [C5DQV6_ZYGRC] and C5DR16_ZYGRC).
- D-xylulose 5-phosphate + ribose-5-phosphate → glyceraldehyde 3-phosphate + sedoheptulose 7-phosphate in the cytoplasm. transketolase 1 (EC 2.2.1.1), encoded by ZYRO0C16632g [C5DUG8_ZYGRC].
- glyceraldehyde 3-phosphate + sedoheptulose 7-phosphate → D-xylulose 5-phosphate + ribose-5-phosphate in the cytoplasm. transketolase 1 (reversible) (EC 2.2.1.1), encoded by ZYRO0C16632g [C5DUG8_ZYGRC].
- D-erythrose 4-phosphate + D-xylulose 5-phosphate → D-fructose 6-phosphate + glyceraldehyde 3-phosphate in the cytoplasm. transketolase 2 (EC 2.2.1.1), encoded by ZYRO0C16632g [C5DUG8_ZYGRC].
- D-fructose 6-phosphate + glyceraldehyde 3-phosphate → D-erythrose 4-phosphate + D-xylulose 5-phosphate in the cytoplasm. transketolase 2 (reversible) (EC 2.2.1.1), encoded by ZYRO0C16632g [C5DUG8_ZYGRC].
- D-erythrose 4-phosphate + dihydroxyacetone phosphate + 0.13889 prot_C5E4J1 → sedoheptulose 1,7-bisphosphate in the cytoplasm. sedoheptulose 1,7-bisphosphate D-glyceraldehyde-3-phosphate-lyase (reversible) (No1), encoded by C5E4J1_ZYGRC.
- sedoheptulose 1,7-bisphosphate + 0.092593 prot_C5E4J1 → D-erythrose 4-phosphate + dihydroxyacetone phosphate in the cytoplasm. sedoheptulose 1,7-bisphosphate D-glyceraldehyde-3-phosphate-lyase (No1), encoded by C5E4J1_ZYGRC.
- D-erythrose 4-phosphate + D-fructose 6-phosphate + 1.213e-05 prot_C5DNZ5 → glyceraldehyde 3-phosphate + sedoheptulose 7-phosphate in the cytoplasm. transaldolase (reversible) (No1), encoded by ZYRO0A12914g [C5DNZ5_ZYGRC].
- glyceraldehyde 3-phosphate + sedoheptulose 7-phosphate + 1.213e-05 prot_C5DNZ5 → D-erythrose 4-phosphate + D-fructose 6-phosphate in the cytoplasm. transaldolase (No1), encoded by ZYRO0A12914g [C5DNZ5_ZYGRC].
- ATP + D-fructose 6-phosphate → pmet_r_0886 in the cytoplasm. phosphofructokinase (arm), encoded by C5DRF9_ZYGRC or C5DVS9_ZYGRC.
- pmet_r_0886 + 7.7809e-07 prot_C5DRF9 → ADP + D-fructose 1,6-bisphosphate + H+ in the cytoplasm. phosphofructokinase (No1), encoded by C5DRF9_ZYGRC.
- D-fructose 1,6-bisphosphate + H2O → D-fructose 6-phosphate + phosphate in the cytoplasm. fructose-bisphosphatase (EC 3.1.3.11), encoded by C5DRC2_ZYGRC.
- D-fructose 6-phosphate + 4.2735e-07 prot_C5DP01 → D-glucose 6-phosphate in the cytoplasm. glucose-6-phosphate isomerase (reversible) (No1), encoded by C5DP01_ZYGRC.
- D-glucose 6-phosphate → D-glucose 1-phosphate in the cytoplasm. phosphoglucomutase (EC 5.4.2.2), encoded by C5DZ94_ZYGRC.
- D-glucose 1-phosphate → D-glucose 6-phosphate in the cytoplasm. phosphoglucomutase (reversible) (EC 5.4.2.2), encoded by C5DZ94_ZYGRC.
- D-glucose 6-phosphate + NADP(+) + 4.8648e-07 prot_C5DYT8 → 6-O-phosphono-D-glucono-1,5-lactone + H+ + NADPH in the cytoplasm. glucose 6-phosphate dehydrogenase (No1), encoded by C5DYT8_ZYGRC.
- 6-O-phosphono-D-glucono-1,5-lactone + H2O → 6-phospho-D-gluconate + H+ in the cytoplasm. 6-phosphogluconolactonase (EC 3.1.1.31), encoded by ZYRO0C11484g [C5DTU9_ZYGRC].
- 6-phospho-D-gluconate + NADP(+) + 3.8052e-06 prot_C5DVM4 → CO2 + D-ribulose 5-phosphate + NADPH in the cytoplasm. phosphogluconate dehydrogenase (No1), encoded by ZYRO0D07876g [C5DVM4_ZYGRC].
- D-ribulose 5-phosphate → ribose-5-phosphate in the cytoplasm. ribose-5-phosphate isomerase (EC 5.3.1.6), encoded by C5E421_ZYGRC.
- ribose-5-phosphate → alpha-D-ribose 1-phosphate(2-) in the cytoplasm. phosphopentomutase (reversible) (EC 5.4.2.2, 5.4.2.7), encoded by C5DZ94_ZYGRC or ZYRO0G14212g [C5E0N3_ZYGRC].
- alpha-D-ribose 1-phosphate(2-) → ribose-5-phosphate in the cytoplasm. phosphopentomutase (EC 5.4.2.2, 5.4.2.7), encoded by C5DZ94_ZYGRC or ZYRO0G14212g [C5E0N3_ZYGRC].
- ribose-5-phosphate → D-ribulose 5-phosphate in the cytoplasm. ribose-5-phosphate isomerase (reversible) (EC 5.3.1.6), encoded by C5E421_ZYGRC.
- D-ribulose 5-phosphate + 2.1368e-07 prot_C5DV34 → D-xylulose 5-phosphate in the cytoplasm. ribulose 5-phosphate 3-epimerase (No1), encoded by C5DV34_ZYGRC.
- D-xylulose 5-phosphate + 2.1368e-07 prot_C5DV34 → D-ribulose 5-phosphate in the cytoplasm. ribulose 5-phosphate 3-epimerase (reversible) (No1), encoded by C5DV34_ZYGRC.
- D-glucose 6-phosphate + 2.7778e-07 prot_C5DP01 → D-fructose 6-phosphate in the cytoplasm. glucose-6-phosphate isomerase (No1), encoded by C5DP01_ZYGRC.
- D-fructose 1,6-bisphosphate + 4.3066e-06 prot_C5E4J1 → dihydroxyacetone phosphate + glyceraldehyde 3-phosphate in the cytoplasm. fructose-bisphosphate aldolase (No1), encoded by C5E4J1_ZYGRC.
- D-glyceraldehyde + dihydroxyacetone phosphate + 0.13889 prot_C5E4J1 → D-fructose 1-phosphate in the cytoplasm. D-fructose 1-phosphate D-glyceraldehyde-3-phosphate-lyase (reversible) (No1), encoded by C5E4J1_ZYGRC.
- D-fructose 1-phosphate + 4.5687e-05 prot_C5E4J1 → D-glyceraldehyde + dihydroxyacetone phosphate in the cytoplasm. D-fructose 1-phosphate D-glyceraldehyde-3-phosphate-lyase (No1), encoded by C5E4J1_ZYGRC.
- dihydroxyacetone phosphate + glyceraldehyde 3-phosphate + 0.13889 prot_C5E4J1 → D-fructose 1,6-bisphosphate in the cytoplasm. fructose-bisphosphate aldolase (reversible) (No1), encoded by C5E4J1_ZYGRC.
- pmet_r_0886 + 7.7809e-07 prot_C5DVS9 → ADP + D-fructose 1,6-bisphosphate + H+ in the cytoplasm. phosphofructokinase (No2), encoded by C5DVS9_ZYGRC.
- ATP + sedoheptulose 7-phosphate → pmet_r_0887 in the cytoplasm. phosphofructokinase (s7p) (arm), encoded by C5DRF9_ZYGRC or C5DVS9_ZYGRC.
- 7.7809e-07 prot_C5DRF9 + pmet_r_0887 → ADP + H+ + sedoheptulose 1,7-bisphosphate in the cytoplasm. phosphofructokinase (s7p) (No1), encoded by C5DRF9_ZYGRC.
- 7.7809e-07 prot_C5DVS9 + pmet_r_0887 → ADP + H+ + sedoheptulose 1,7-bisphosphate in the cytoplasm. phosphofructokinase (s7p) (No2), encoded by C5DVS9_ZYGRC.

Genes: ZYRO0C11484g, C5DRC2_ZYGRC, C5DZ94_ZYGRC, ZYRO0G14212g, C5DS15_ZYGRC, ZYRO0B03322g, C5DQQ9_ZYGRC, C5DR16_ZYGRC, C5E421_ZYGRC, ZYRO0C16632g, C5E4J1_ZYGRC, RBK1, C5DYT8_ZYGRC, C5DP01_ZYGRC, C5DRF9_ZYGRC, C5DVS9_ZYGRC, ZYRO0D07876g, C5DV34_ZYGRC, ZYRO0A12914g